One subsystem of AGORA2 Aeromicrobium massiliense JC14, a genome-scale metabolic model of Aeromicrobium massiliense JC14, version 2.01: 18 reactions and 13 genes.

reaction | equation | compartment | EC | gene rule | PMID
aconitase (half-reaction A, Citrate hydro-lyase) | Citrate <=> cis-Aconitate + H2O | cytosol | 4.2.1.3 | (HGAM_RS11180 or HGAM_RS07195) and unknown gene | -
aconitase (half-reaction B, Isocitrate hydro-lyase) | cis-Aconitate + H2O <=> Isocitrate | cytosol | 4.2.1.3 | (HGAM_RS11180 or HGAM_RS07195) and unknown gene | -
Oxaloacetate synthase, reversible | Citrate + CoA + H+ <=> Acetyl-CoA + H2O + Oxaloacetate | cytosol | 2.3.3.1, 2.3.3.3, 4.1.3.7 | HGAM_RS07065 or HGAM_RS00980 | -
Malate Dehydrogenase | L-malate + NAD+ <=> H+ + NADH + Oxaloacetate | cytosol | 1.1.1.299, 1.1.1.37 | HGAM_RS00610 | -
succinate dehyrdogenase | FADH2 + Ubiquinone-8 <=> FAD + Ubiquinol-8 | cytosol | 1.3.99.1 | HGAM_RS00515 and HGAM_RS00510 | -
3-Carboxy-1-hydroxypropyl-ThPP:lipoamide | 3-Carboxy-1-hydroxypropyl-ThPP + lipoamide <=> S-Succinyldihydrolipoamide + Thiamine diphosphate | cytosol | 1.2.4.2 | HGAM_RS09185 | -
2-oxoglutarate dehydrogenase | 2-Oxoglutarate + H+ + Thiamine diphosphate => 3-Carboxy-1-hydroxypropyl-ThPP + CO2 | cytosol | 1.2.4.2 | HGAM_RS09185 | -
fumarate reductase | Fumarate + Menaquinol 8 => Menaquinone 8 + Succinate | cytosol | 1.3.99.1 | HGAM_RS00515 or (unknown gene and HGAM_RS05725 and unknown genes or (HGAM_RS00510 and HGAM_RS00515) | -
Malate dehydrogenase (menaquinone 8 as acceptor) | L-malate + Menaquinone 8 => Menaquinol 8 + Oxaloacetate | cytosol | 1.1.5.4 | HGAM_RS00255 | -
succinate dehydrogenase | FAD + Succinate <=> FADH2 + Fumarate | cytosol | 1.3.5.2 | (HGAM_RS00510 and HGAM_RS00515 and unknown gene) or HGAM_RS05725 | -
fumarate reductase | 2-Demethylmenaquinol 8 + Fumarate => 2-Demethylmenaquinone 8 + Succinate | cytosol | 1.3.99.1 | HGAM_RS00515 or unknown genes and HGAM_RS05725 and unknown genes or (HGAM_RS00510 and HGAM_RS00515) | -
succinate dehydrogenase (irreversible) | Ubiquinone-8 + Succinate => Fumarate + Ubiquinol-8 | cytosol | 1.3.5.2 | HGAM_RS00515 or unknown genes and HGAM_RS05725 and unknown genes or (HGAM_RS00515 and HGAM_RS00510) | -
fumarate reductase | Fumarate + Ubiquinol-8 => Ubiquinone-8 + Succinate | cytosol | 1.3.99.1 | - | -
succinyl-CoA synthetase (ADP-forming) | ATP + CoA + Succinate <=> ADP + phosphate + Succinyl-CoA | cytosol | 6.2.1.5 | HGAM_RS00650 and HGAM_RS00655 | -
succinyl-CoA:enzyme N6-(dihydrolipoyl)lysine S-succinyltransferase, irreversible | dihydrolipoamide + Succinyl-CoA => S-Succinyldihydrolipoamide + CoA | cytosol | - | HGAM_RS09185 | -
Fumarase | Fumarate + H2O <=> L-malate | cytosol | 4.2.1.2 | HGAM_RS07800 | -
(S)-Malate:FAD oxidoreductase, irreversible | FAD + L-malate => FADH2 + Oxaloacetate | cytosol | - | HGAM_RS00255 | -
Malate dehydrogenase (ubiquinone 8 as acceptor) | L-malate + Ubiquinone-8 => Oxaloacetate + Ubiquinol-8 | cytosol | 1.1.5.4 | HGAM_RS00255 | -

Subsystem: Citric acid cycle